Slc22a26
Organism: Mus musculus (translated from human by orthology)
Evidence: text mining, prediction, high-throughput screens or automatic expansion of pathway diagrams; not curated as such by hand
Identifier: Q91WJ2

Text-mined or predicted regulation:
Transcription factors without a cited paper, each regulates transcription of Slc22a26: Cebpa [HOCOMOCO, JASPAR, PAZAR, DoRothEA confidence C]; Ctcf, E2f1, Egr1, Esr1, Foxa1, Gata2, Gata3, Runx1, Tfap2c [PAZAR, DoRothEA confidence D]; Hnf4a [HOCOMOCO, PAZAR, DoRothEA confidence C]